One subsystem of AGORA2 Bdellovibrio bacteriovorus str Tiberius, a genome-scale metabolic model of Bdellovibrio bacteriovorus str Tiberius, version 2.01: 5 reactions and 8 genes.

reaction | equation | compartment | EC | gene rule | PMID
(5-Glutamyl)-peptide:amino-acid 5-glutamyltransferase | L-3-Cyanoalanine + L-glutamate + H+ <-> gamma-Glutamyl-beta-cyanoalanine + H2O | cytosol | 2.3.2.2 | BDT_RS16990 | -
(5-Glutamyl)-peptide:amino-acid 5-glutamyltransferase | L-3-Cyanoalanine + L-glutamate + 2 H+ -> gamma-Glutamyl-3-aminopropiononitrile + CO2 + H2O | cytosol | 2.3.2.2 | BDT_RS16990 | -
Alanyl Aminopeptidase (Cys-Gly) | L-cysteinylglycine + H2O -> L-cysteine + Glycine | cytosol | 3.4.11.1, 3.4.11.2, 3.4.11.23, 3.4.13.-, 3.4.13.18 | (BDT_RS03090 or BDT_RS06660) or BDT_RS18210 or BDT_RS12335 or BDT_RS12480 | -
Gamma-glutamyltransferase | L-cysteinylglycine + L-glutamate -> Reduced glutathione + H2O | cytosol | 2.3.2.2 | BDT_RS16990 | -
Glutathione Peroxidase | 2 Reduced glutathione + Hydrogen peroxide -> Oxidized glutathione + 2 H2O | cytosol | 1.11.1.9 | BDT_RS09655 or BDT_RS01625 | -

Subsystem: Glutathione metabolism